Organism: Bacillus safensis. Proteins placed by automatic annotation (unreviewed entries).

Sub-pathway: UMP from uracil
Step 1 of 1: uracil phosphoribosyltransferase (EC 2.4.2.9). Genes: upp (FX981_01954, A0A0M2EGJ4)
  UMP + diphosphate = 5-phospho-alpha-D-ribose 1-diphosphate + uracil [RHEA:13017]

Sub-pathway: UMP from uridine
Step 1 of 1: uridine/cytidine kinase (EC 2.7.1.48). Genes: udk (FX981_02920, A0A5C0WJ27)
  uridine + ATP = UMP + ADP + H(+) [RHEA:16825]
  cytidine + ATP = CMP + ADP + H(+) [RHEA:24674]

Pathway: UMP biosynthesis via salvage pathway (pyrimidine metabolism) in Bacillus safensis.
